One subsystem of phaeogem Schizocladia ischiensis, a genome-scale metabolic model of Schizocladia ischiensis: 9 reactions and 52 genes.

reaction | equation | compartment | EC | gene rule | PMID
6-phosphofructokinase (pyrophosphate) | β-D-fructofuranose 6-phosphate + diphosphate <-> H+ + phosphate + β-D-fructofuranose 1,6-bisphosphate | cytosol | - | S_ischiensis_contig16_4022_1 | -
1,6-Diphosphofructose aldolase | β-D-fructofuranose 1,6-bisphosphate <-> D-glyceraldehyde 3-phosphate + glycerone phosphate | cytosol | - | (S_ischiensis_contig67_17616_1) or (S_ischiensis_contig58_16006_1) or (S_ischiensis_contig10_1315_1) or (S_ischiensis_contig4_11998_1) or (S_ischiensis_contig6_16284_1) or (S_ischiensis_contig12_2699_1) or (S_ischiensis_contig84_20082_1) or (S_ischiensis_contig18_4762_1) or (S_ischiensis_contig15_3563_1 and S_ischiensis_contig31_9866_1) | -
D-Glyceraldehyde-3-phosphate ketol-isomerase | D-glyceraldehyde 3-phosphate <-> glycerone phosphate | cytosol | - | (S_ischiensis_contig21_6414_1) or (S_ischiensis_contig7_18339_1) or (S_ischiensis_contig28_8585_1) or (S_ischiensis_contig108_1923_1) or (S_ischiensis_contig71_18526_1) or (S_ischiensis_contig105_1848_1 and S_ischiensis_contig38_11646_1) or (S_ischiensis_contig108_1924_1) or (S_ischiensis_contig21_6414_1 and S_ischiensis_contig108_1923_1) or (S_ischiensis_contig1_1027_1 and S_ischiensis_contig1_93_1) | -
D-Glyceraldehyde-3-phosphate:NAD+ oxidoreductase(phosphorylating) | D-glyceraldehyde 3-phosphate + phosphate + NAD+ <-> H+ + 3-phospho-D-glyceroyl phosphate + NADH | cytosol | - | (S_ischiensis_contig28_8547_1) or (S_ischiensis_contig28_8585_1) or (S_ischiensis_contig26_8070_1) or (S_ischiensis_contig14_3355_1) or (S_ischiensis_contig41_12563_1) or (S_ischiensis_contig108_1924_1) | -
ATP:3-phospho-D-glycerate 1-phosphotransferase | 3-phospho-D-glycerate + ATP <-> 3-phospho-D-glyceroyl phosphate + ADP | cytosol | - | (S_ischiensis_contig105_1848_1 and S_ischiensis_contig38_11646_1) or (S_ischiensis_contig1_1027_1 and S_ischiensis_contig1_93_1) or (S_ischiensis_contig9_20834_1) or (S_ischiensis_contig38_11646_1) or (S_ischiensis_contig105_1848_1) or (S_ischiensis_contig1_93_1) or (S_ischiensis_contig24_7540_1) or (S_ischiensis_contig1_1027_1) or (S_ischiensis_contig62_17056_1) or (S_ischiensis_contig24_7539_1) or (S_ischiensis_contig2_5182_1) or (S_ischiensis_contig24_7539_1 and S_ischiensis_contig24_7540_1) or (S_ischiensis_contig3_9115_1 and S_ischiensis_contig78_19127_1) | -
2-Phospho-D-glycerate hydro-lyase | 2-phospho-D-glycerate <-> phosphoenolpyruvate + H2O | cytosol | - | (S_ischiensis_contig1_610_1) or (S_ischiensis_contig10_1634_1) or (S_ischiensis_contig10_1634_1 and S_ischiensis_contig1_610_1) | -
ATP:pyruvate O2-phosphotransferase | H+ + phosphoenolpyruvate + ADP -> pyruvate + ATP | cytosol | - | (S_ischiensis_contig15_3767_1) or (S_ischiensis_contig38_11517_1) or (S_ischiensis_contig1_613_1) or (S_ischiensis_contig25_7899_1) | -
2-Phospho-D-glycerate 2,3-phosphomutase | 2-phospho-D-glycerate <-> 3-phospho-D-glycerate | cytosol | - | (S_ischiensis_contig3_9369_1) or (S_ischiensis_contig24_7584_1) or (S_ischiensis_contig56_15667_1) or (S_ischiensis_contig78_19143_1) or (S_ischiensis_contig71_18492_1) or (S_ischiensis_contig49_13891_1) or (S_ischiensis_contig21_6406_1) or (S_ischiensis_contig87_20241_1) or (S_ischiensis_contig3_8999_1) or (S_ischiensis_contig1_750_1) | -
6-phosphofructokinase | ATP + β-D-fructofuranose 6-phosphate -> H+ + ADP + β-D-fructofuranose 1,6-bisphosphate | cytosol | - | (S_ischiensis_contig2_5217_1 and S_ischiensis_contig68_17680_1) or (S_ischiensis_contig1_738_1) or (S_ischiensis_contig16_4022_1) or (S_ischiensis_contig7_18179_1) | -

Subsystem: glycolysis IV (plant cytosol)